AGORA2 Ureibacillus thermosphaericus str Thermo BF: Fatty acid synthesis
Organism: Ureibacillus thermosphaericus str Thermo BF
123 reactions and 25 genes.

- cis-dec-3-enoyl-[acyl-carrier protein] (n-C10:1) + H+ + Malonyl-[acyl-carrier protein] => 3-oxo-cis-dodec-5-enoyl-[acyl-carrier protein] + acyl carrier protein + CO2 in the cytosol. 3-oxoacyl-[acyl-carrier-protein] synthase (n-C12:1) (EC 2.3.1.41), no gene assigned.
- H+ + Malonyl-[acyl-carrier protein] + cis-tetradec-7-enoyl-[acyl-carrier protein] (n-C14:1) => 3-oxo-cis-palm-9-eoyl-[acyl-carrier protein] + acyl carrier protein + CO2 in the cytosol. 3-oxoacyl-[acyl-carrier-protein] synthase (n-C16:1) (EC 2.3.1.41), no gene assigned.
- H+ + cis-hexadec-9-enoyl-[acyl-carrier protein] (n-C16:1) + Malonyl-[acyl-carrier protein] => 3-oxo-cis-vacc-11-enoyl-[acyl-carrier protein] + acyl carrier protein + CO2 in the cytosol. 3-oxoacyl-[acyl-carrier-protein] synthase (n-C18:1) (EC 2.3.1.41), no gene assigned.
- 2-methylpropionyl-ACP,isobutyryl-ACP + H+ + Malonyl-[acyl-carrier protein] => 4-methyl-3-oxo-pentanoyl-ACP + acyl carrier protein + CO2 in the cytosol. 2-methylpropionyl-ACPmalonyl-[acyl-carrier-protein] C-acyltransferase (decarboxylating) (EC 2.3.1.41), encoded by g.24961.CDS.1366 and (g.24961.CDS.1489 or g.24961.CDS.1478).
- 4-methyl-3-oxo-pentanoyl-ACP + H+ + NADPH <=> 4-methyl-3-hydroxy-pentanoyl-ACP + NADP+ in the cytosol. 4-methyl-3-oxo-pentanoyl-ACPNADP+ oxidoreductase (EC 1.1.1.100), encoded by g.24961.CDS.1705 or g.24961.CDS.552 or g.24961.CDS.1093 or g.24961.CDS.2338 or g.24961.CDS.757 or g.24961.CDS.166 or g.24961.CDS.472.
- 3-methylbutanoyl-ACP,isovaleryl-ACP + H+ + Malonyl-[acyl-carrier protein] => 5-methyl-3-oxo-hexanoyl-ACP + acyl carrier protein + CO2 in the cytosol. 3-methylbutanoyl-ACPmalonyl-[acyl-carrier-protein] C-acyltransferase (decarboxylating) (EC 2.3.1.41), encoded by g.24961.CDS.1366 and (g.24961.CDS.1478 or g.24961.CDS.1489).
- 5-methyl-3-oxo-hexanoyl-ACP + H+ + NADPH <=> 5-methyl-3-hydroxy-hexanoyl-ACP + NADP+ in the cytosol. 5-methyl-3-oxo-hexanoyl-ACPNADP+ oxidoreductase (EC 1.1.1.100), encoded by g.24961.CDS.472 or g.24961.CDS.166 or g.24961.CDS.1705 or g.24961.CDS.552 or g.24961.CDS.1093 or g.24961.CDS.2338 or g.24961.CDS.757.
- 5-methyl-3-hydroxy-hexanoyl-ACP => 5-methyl-trans-hex-2-enoyl-ACP + H2O in the cytosol. 5-methyl-3-hydroxy-hexanoyl-ACP hydro-lyase (EC 4.2.1.59), no gene assigned.
- 5-methyl-trans-hex-2-enoyl-ACP + H+ + NADH => 5-methyl-hexanoyl-ACP + NAD+ in the cytosol. 5-methyl-trans-hex-2-enoyl-ACPNAD+ oxidoreductase (A-specific) (EC 1.3.1.9), encoded by g.24961.CDS.124.
- 5-methyl-hexanoyl-ACP + H+ + Malonyl-[acyl-carrier protein] => 7-methyl-3-oxo-octanoyl-ACP + acyl carrier protein + CO2 in the cytosol. 5-methyl-hexanoyl-ACPmalonyl-[acyl-carrier-protein] C-acyltransferase (decarboxylating) (EC 2.3.1.41), encoded by g.24961.CDS.1366 and (g.24961.CDS.1489 or g.24961.CDS.1478).
- 7-methyl-3-oxo-octanoyl-ACP + H+ + NADPH <=> 7-methyl-3-hydroxy-octanoyl-ACP + NADP+ in the cytosol. 7-methyl-3-oxo-octanoyl-ACPNADP+ oxidoreductase (EC 1.1.1.100), encoded by g.24961.CDS.552 or g.24961.CDS.1093 or g.24961.CDS.1705 or g.24961.CDS.757 or g.24961.CDS.2338 or g.24961.CDS.166 or g.24961.CDS.472.
- 7-methyl-3-hydroxy-octanoyl-ACP => 7-methyl-trans-oct-2-enoyl-ACP + H2O in the cytosol. 7-methyl-3-hydroxy-octanoyl-ACP hydro-lyase (EC 4.2.1.59), no gene assigned.
- 7-methyl-trans-oct-2-enoyl-ACP + H+ + NADH => 7-methyl-octanoyl-ACP + NAD+ in the cytosol. 7-methyl-trans-oct-2-enoyl-ACPNAD+ oxidoreductase (A-specific) (EC 1.3.1.9), encoded by g.24961.CDS.124.
- 7-methyl-octanoyl-ACP + H+ + Malonyl-[acyl-carrier protein] => 9-methyl-3-oxo-decanoyl-ACP + acyl carrier protein + CO2 in the cytosol. 7-methyl-octanoyl-ACPmalonyl-[acyl-carrier-protein] C-acyltransferase (decarboxylating) (EC 2.3.1.41), encoded by g.24961.CDS.1366 and (g.24961.CDS.1478 or g.24961.CDS.1489).
- 9-methyl-3-oxo-decanoyl-ACP + H+ + NADPH <=> 9-methyl-3-hydroxy-decanoyl-ACP + NADP+ in the cytosol. 9-methyl-3-oxo-decanoyl-ACPNADP+ oxidoreductase (EC 1.1.1.100), encoded by g.24961.CDS.552 or g.24961.CDS.1093 or g.24961.CDS.1705 or g.24961.CDS.757 or g.24961.CDS.2338 or g.24961.CDS.472 or g.24961.CDS.166.
- 9-methyl-3-hydroxy-decanoyl-ACP => 9-methyl-trans-dec-2-enoyl-ACP + H2O in the cytosol. 9-methyl-3-hydroxy-decanoyl-ACP hydro-lyase (EC 4.2.1.59), no gene assigned.
- 9-methyl-trans-dec-2-enoyl-ACP + H+ + NADH => 9-methyl-decanoyl-ACP + NAD+ in the cytosol. 9-methyl-trans-dec-2-enoyl-ACPNAD+ oxidoreductase (A-specific) (EC 1.3.1.9), encoded by g.24961.CDS.124.
- 9-methyl-decanoyl-ACP + H+ + Malonyl-[acyl-carrier protein] => 11-methyl-3-oxo-dodecanoyl-ACP + acyl carrier protein + CO2 in the cytosol. 9-methyl-decanoyl-ACPmalonyl-[acyl-carrier-protein] C-acyltransferase (decarboxylating) (EC 2.3.1.41), encoded by (g.24961.CDS.1489 or g.24961.CDS.1478) and g.24961.CDS.1366.
- 11-methyl-3-oxo-dodecanoyl-ACP + H+ + NADPH <=> 11-methyl-3-hydroxy-dodecanoyl-ACP + NADP+ in the cytosol. 11-methyl-3-oxo-dodecanoyl-ACPNADP+ oxidoreductase (EC 1.1.1.100), encoded by g.24961.CDS.2338 or g.24961.CDS.757 or g.24961.CDS.1705 or g.24961.CDS.552 or g.24961.CDS.1093 or g.24961.CDS.166 or g.24961.CDS.472.
- 11-methyl-3-hydroxy-dodecanoyl-ACP => 11-methyl-trans-dodec-2-enoyl-ACP + H2O in the cytosol. 11-methyl-3-hydroxy-dodecanoyl-ACP hydro-lyase (EC 4.2.1.59), no gene assigned.
- 11-methyl-trans-dodec-2-enoyl-ACP + H+ + NADH => 11-methyl-dodecanoyl-ACP + NAD+ in the cytosol. 11-methyl-trans-dodec-2-enoyl-ACPNAD+ oxidoreductase (A-specific) (EC 1.3.1.9), encoded by g.24961.CDS.124.
- 11-methyl-dodecanoyl-ACP + H+ + Malonyl-[acyl-carrier protein] => 13-methyl-3-oxo-tetra-decanoyl-ACP + acyl carrier protein + CO2 in the cytosol. 11-methyl-dodecanoyl-ACPmalonyl-[acyl-carrier-protein] C-acyltransferase (decarboxylating) (EC 2.3.1.41), encoded by g.24961.CDS.1366 and (g.24961.CDS.1489 or g.24961.CDS.1478).
- 13-methyl-3-oxo-tetra-decanoyl-ACP + H+ + NADPH <=> 13-methyl-3-hydroxy-tetra-decanoyl-ACP + NADP+ in the cytosol. 13-methyl-3-oxo-tetra-decanoyl-ACPNADP+ oxidoreductase (EC 1.1.1.100), encoded by g.24961.CDS.757 or g.24961.CDS.2338 or g.24961.CDS.552 or g.24961.CDS.1705 or g.24961.CDS.1093 or g.24961.CDS.472 or g.24961.CDS.166.
- 13-methyl-3-hydroxy-tetra-decanoyl-ACP => 13-methyl-trans-tetra-dec-2-enoyl-ACP + H2O in the cytosol. 13-methyl-3-hydroxy-tetra-decanoyl-ACP hydro-lyase (EC 4.2.1.59), no gene assigned.
- 13-methyl-trans-tetra-dec-2-enoyl-ACP + H+ + NADH => 13-methyl-tetra-decanoyl-ACP + NAD+ in the cytosol. 13-methyl-trans-tetra-dec-2-enoyl-ACPNAD+ oxidoreductase (A-specific) (EC 1.3.1.9), encoded by g.24961.CDS.124.
- 13-methyl-tetra-decanoyl-ACP + H+ + Malonyl-[acyl-carrier protein] => 15-methyl-3-oxo-hexa-decanoyl-ACP + acyl carrier protein + CO2 in the cytosol. 13-methyl-tetra-decanoyl-ACPmalonyl-[acyl-carrier-protein] C-acyltransferase (decarboxylating) (EC 2.3.1.41), encoded by g.24961.CDS.1366 and (g.24961.CDS.1489 or g.24961.CDS.1478).
- 15-methyl-3-oxo-hexa-decanoyl-ACP + H+ + NADPH <=> 15-methyl-3-hydroxy-hexa-decanoyl-ACP + NADP+ in the cytosol. 15-methyl-3-oxo-hexa-decanoyl-ACPNADP+ oxidoreductase (EC 1.1.1.100), encoded by g.24961.CDS.552 or g.24961.CDS.1705 or g.24961.CDS.1093 or g.24961.CDS.757 or g.24961.CDS.2338 or g.24961.CDS.472 or g.24961.CDS.166.
- 15-methyl-3-hydroxy-hexa-decanoyl-ACP => 15-methyl-trans-hexa-dec-2-enoyl-ACP + H2O in the cytosol. 15-methyl-3-hydroxy-hexa-decanoyl-ACP hydro-lyase (EC 4.2.1.59), no gene assigned.
- 15-methyl-trans-hexa-dec-2-enoyl-ACP + H+ + NADH => 15-methyl-hexa-decanoyl-ACP + NAD+ in the cytosol. 15-methyl-trans-hexa-dec-2-enoyl-ACPNAD+ oxidoreductase (A-specific) (EC 1.3.1.9), encoded by g.24961.CDS.124.
- 2-methylbutanoyl-ACP,2-methylbutyryl-ACP + H+ + Malonyl-[acyl-carrier protein] => 4-methyl-3-oxo-hexanoyl-ACP + acyl carrier protein + CO2 in the cytosol. 4-methyl-3-oxo-hexanoyl-ACPmalonyl-[acyl-carrier-protein] C-acyltransferase (decarboxylating) (EC 2.3.1.41), encoded by (g.24961.CDS.1489 or g.24961.CDS.1478) and g.24961.CDS.1366.
- 4-methyl-3-oxo-hexanoyl-ACP + H+ + NADPH <=> 4-methyl-3-hydroxy-hexanoyl-ACP + NADP+ in the cytosol. 4-methyl-3-oxo-hexanoyl-ACPNADP+ oxidoreductase (EC 1.1.1.100), encoded by g.24961.CDS.757 or g.24961.CDS.2338 or g.24961.CDS.1705 or g.24961.CDS.552 or g.24961.CDS.1093 or g.24961.CDS.472 or g.24961.CDS.166.
- 4-methyl-3-hydroxy-hexanoyl-ACP => 4-methyl-trans-hex-2-enoyl-ACP + H2O in the cytosol. 4-methyl-3-hydroxy-hexanoyl-ACP hydro-lyase (EC 4.2.1.59), no gene assigned.
- 4-methyl-trans-hex-2-enoyl-ACP + H+ + NADH => 4-methyl-hexanoyl-ACP + NAD+ in the cytosol. 4-methyl-trans-hex-2-enoyl-ACPNAD+ oxidoreductase (A-specific) (EC 1.3.1.9), encoded by g.24961.CDS.124.
- 4-methyl-hexanoyl-ACP + H+ + Malonyl-[acyl-carrier protein] => 6-methyl-3-oxo-octanoyl-ACP + acyl carrier protein + CO2 in the cytosol. 4-methyl-hexanoyl-ACPmalonyl-[acyl-carrier-protein] C-acyltransferase (decarboxylating) (EC 2.3.1.41), encoded by (g.24961.CDS.1489 or g.24961.CDS.1478) and g.24961.CDS.1366.
- 6-methyl-3-oxo-octanoyl-ACP + H+ + NADPH <=> 6-methyl-3-hydroxy-octanoyl-ACP + NADP+ in the cytosol. 6-methyl-3-oxo-octanoyl-ACPNADP+ oxidoreductase (EC 1.1.1.100), encoded by g.24961.CDS.472 or g.24961.CDS.166 or g.24961.CDS.757 or g.24961.CDS.2338 or g.24961.CDS.552 or g.24961.CDS.1093 or g.24961.CDS.1705.
- 6-methyl-3-hydroxy-octanoyl-ACP => 6-methyl-trans-oct-2-enoyl-ACP + H2O in the cytosol. 6-methyl-3-hydroxy-octanoyl-ACP hydro-lyase (EC 4.2.1.59), no gene assigned.
- 6-methyl-trans-oct-2-enoyl-ACP + H+ + NADH => 6-methyl-octanoyl-ACP + NAD+ in the cytosol. 6-methyl-trans-oct-2-enoyl-ACPNAD+ oxidoreductase (A-specific) (EC 1.3.1.9), encoded by g.24961.CDS.124.
- 6-methyl-octanoyl-ACP + H+ + Malonyl-[acyl-carrier protein] => 8-methyl-3-oxo-decanoyl-ACP + acyl carrier protein + CO2 in the cytosol. 6-methyl-octanoyl-ACPmalonyl-[acyl-carrier-protein] C-acyltransferase (decarboxylating) (EC 2.3.1.41), encoded by (g.24961.CDS.1489 or g.24961.CDS.1478) and g.24961.CDS.1366.
- 8-methyl-3-oxo-decanoyl-ACP + H+ + NADPH <=> 8-methyl-3-hydroxy-decanoyl-ACP + NADP+ in the cytosol. 8-methyl-3-oxo-decanoyl-ACPNADP+ oxidoreductase (EC 1.1.1.100), encoded by g.24961.CDS.2338 or g.24961.CDS.757 or g.24961.CDS.552 or g.24961.CDS.1705 or g.24961.CDS.1093 or g.24961.CDS.472 or g.24961.CDS.166.
- 8-methyl-3-hydroxy-decanoyl-ACP => 8-methyl-trans-dec-2-enoyl-ACP + H2O in the cytosol. 8-methyl-3-hydroxy-decanoyl-ACP hydro-lyase (EC 4.2.1.59), no gene assigned.
- 8-methyl-trans-dec-2-enoyl-ACP + H+ + NADH => 8-methyl-decanoyl-ACP + NAD+ in the cytosol. 8-methyl-trans-dec-2-enoyl-ACPNAD+ oxidoreductase (A-specific) (EC 1.3.1.9), encoded by g.24961.CDS.124.
- 8-methyl-decanoyl-ACP + H+ + Malonyl-[acyl-carrier protein] => 10-methyl-3-oxo-dodecanoyl-ACP + acyl carrier protein + CO2 in the cytosol. 8-methyl-decanoyl-ACPmalonyl-[acyl-carrier-protein] C-acyltransferase (decarboxylating) (EC 2.3.1.41), encoded by (g.24961.CDS.1489 or g.24961.CDS.1478) and g.24961.CDS.1366.
- 10-methyl-3-oxo-dodecanoyl-ACP + H+ + NADPH <=> 10-methyl-3-hydroxy-dodecanoyl-ACP + NADP+ in the cytosol. 10-methyl-3-oxo-dodecanoyl-ACPNADP+ oxidoreductase (EC 1.1.1.100), encoded by g.24961.CDS.1705 or g.24961.CDS.552 or g.24961.CDS.1093 or g.24961.CDS.2338 or g.24961.CDS.757 or g.24961.CDS.472 or g.24961.CDS.166.
- 10-methyl-3-hydroxy-dodecanoyl-ACP => 10-methyl-trans-dodec-2-enoyl-ACP + H2O in the cytosol. 10-methyl-3-hydroxy-dodecanoyl-ACP hydro-lyase (EC 4.2.1.59), no gene assigned.
- 10-methyl-trans-dodec-2-enoyl-ACP + H+ + NADH => 10-methyl-dodecanoyl-ACP + NAD+ in the cytosol. 10-methyl-trans-dodec-2-enoyl-ACPNAD+ oxidoreductase (A-specific) (EC 1.3.1.9), encoded by g.24961.CDS.124.
- 10-methyl-dodecanoyl-ACP + H+ + Malonyl-[acyl-carrier protein] => 12-methyl-3-oxo-tetra-decanoyl-ACP + acyl carrier protein + CO2 in the cytosol. 10-methyl-dodecanoyl-ACPmalonyl-[acyl-carrier-protein] C-acyltransferase (decarboxylating) (EC 2.3.1.41), encoded by (g.24961.CDS.1478 or g.24961.CDS.1489) and g.24961.CDS.1366.
- 12-methyl-3-oxo-tetra-decanoyl-ACP + H+ + NADPH <=> 12-methyl-3-hydroxy-tetra-decanoyl-ACP + NADP+ in the cytosol. 12-methyl-3-oxo-tetra-decanoyl-ACPNADP+ oxidoreductase (EC 1.1.1.100), encoded by g.24961.CDS.1705 or g.24961.CDS.552 or g.24961.CDS.1093 or g.24961.CDS.2338 or g.24961.CDS.757 or g.24961.CDS.472 or g.24961.CDS.166.
- 12-methyl-3-hydroxy-tetra-decanoyl-ACP => 12-methyl-trans-tetra-dec-2-enoyl-ACP + H2O in the cytosol. 12-methyl-3-hydroxy-tetra-decanoyl-ACP hydro-lyase (EC 4.2.1.59), no gene assigned.
- 12-methyl-trans-tetra-dec-2-enoyl-ACP + H+ + NADH => 12-methyl-tetra-decanoyl-ACP + NAD+ in the cytosol. 12-methyl-trans-tetra-dec-2-enoyl-ACPNAD+ oxidoreductase (A-specific) (EC 1.3.1.9), encoded by g.24961.CDS.124.
- 12-methyl-tetra-decanoyl-ACP + H+ + Malonyl-[acyl-carrier protein] => 14-methyl-3-oxo-hexa-decanoyl-ACP + acyl carrier protein + CO2 in the cytosol. 12-methyl-tetra-decanoyl-ACPmalonyl-[acyl-carrier-protein] C-acyltransferase (decarboxylating) (EC 2.3.1.41), encoded by g.24961.CDS.1366 and (g.24961.CDS.1478 or g.24961.CDS.1489).
- 14-methyl-3-oxo-hexa-decanoyl-ACP + H+ + NADPH <=> 14-methyl-3-hydroxy-hexa-decanoyl-ACP + NADP+ in the cytosol. 14-methyl-3-oxo-hexa-decanoyl-ACPNADP+ oxidoreductase (EC 1.1.1.100), encoded by g.24961.CDS.2338 or g.24961.CDS.757 or g.24961.CDS.552 or g.24961.CDS.1705 or g.24961.CDS.1093 or g.24961.CDS.472 or g.24961.CDS.166.
- 14-methyl-3-hydroxy-hexa-decanoyl-ACP => 14-methyl-trans-hexa-dec-2-enoyl-ACP + H2O in the cytosol. 14-methyl-3-hydroxy-hexa-decanoyl-ACP hydro-lyase (EC 4.2.1.59), no gene assigned.
- 14-methyl-trans-hexa-dec-2-enoyl-ACP + H+ + NADH => 14-methyl-hexa-decanoyl-ACP + NAD+ in the cytosol. 14-methyl-trans-hexa-dec-2-enoyl-ACPNAD+ oxidoreductase (A-specific) (EC 1.3.1.9), encoded by g.24961.CDS.124.
- H+ + NADH + trans-Dec-2-enoyl-[acyl-carrier protein] => Decanoyl-ACP (n-C10:0ACP) + NAD+ in the cytosol. enoyl-[acyl-carrier-protein] reductase (NADH) (n-C10:0) (EC 1.3.1.9), encoded by g.24961.CDS.124.
- Decanoyl-ACP (n-C10:0ACP) + H+ + Malonyl-[acyl-carrier protein] => 3-Oxododecanoyl-[acyl-carrier protein] + acyl carrier protein + CO2 in the cytosol. 3-oxoacyl-[acyl-carrier-protein] synthase (n-C12:0) (EC 2.3.1.41), encoded by g.24961.CDS.1366 and (g.24961.CDS.1478 or g.24961.CDS.1489).
- 3-Oxododecanoyl-[acyl-carrier protein] + H+ + NADPH <=> (R)-3-Hydroxydodecanoyl-[acyl-carrier protein] + NADP+ in the cytosol. 3-oxoacyl-[acyl-carrier-protein] reductase (n-C12:0) (EC 1.1.1.100), encoded by g.24961.CDS.472 or g.24961.CDS.166 or g.24961.CDS.552 or g.24961.CDS.1705 or g.24961.CDS.1093 or g.24961.CDS.2338 or g.24961.CDS.757.
- 10-methyl-trans-undec-2-enoyl-ACP + H+ + NADH => 10-methyl-undecanoyl-ACP + NAD+ in the cytosol. 10-methyl-trans-undec-2-enoyl-ACPNAD+ oxidoreductase (A-specific) (EC 1.3.1.9), encoded by g.24961.CDS.124.
- 10-methyl-undecanoyl-ACP + H+ + Malonyl-[acyl-carrier protein] => 12-methyl-3-oxo-tridecanoyl-ACP + acyl carrier protein + CO2 in the cytosol. 10-methyl-undecanoyl-ACPmalonyl-[acyl-carrier-protein] C-acyltransferase (decarboxylating) (EC 2.3.1.41), encoded by g.24961.CDS.1366 and (g.24961.CDS.1478 or g.24961.CDS.1489).
- 12-methyl-3-oxo-tridecanoyl-ACP + H+ + NADPH <=> 12-methyl-3-hydroxy-tridecanoyl-ACP + NADP+ in the cytosol. 12-methyl-3-oxo-tridecanoyl-ACPNADP+ oxidoreductase (EC 1.1.1.100), encoded by g.24961.CDS.1093 or g.24961.CDS.552 or g.24961.CDS.1705 or g.24961.CDS.2338 or g.24961.CDS.757 or g.24961.CDS.472 or g.24961.CDS.166.
- H+ + NADH + trans-Dodec-2-enoyl-[acyl-carrier protein] => Dodecanoyl-ACP (n-C12:0ACP) + NAD+ in the cytosol. enoyl-[acyl-carrier-protein] reductase (NADH) (n-C12:0) (EC 1.3.1.9), encoded by g.24961.CDS.124.
- Dodecanoyl-ACP (n-C12:0ACP) + H+ + Malonyl-[acyl-carrier protein] => 3-Oxotetradecanoyl-[acyl-carrier protein] + acyl carrier protein + CO2 in the cytosol. 3-oxoacyl-[acyl-carrier-protein] synthase (n-C14:0) (EC 2.3.1.41), encoded by (g.24961.CDS.1478 or g.24961.CDS.1489) and g.24961.CDS.1366.
- 3-Oxotetradecanoyl-[acyl-carrier protein] + H+ + NADPH <=> (R)-3-Hydroxytetradecanoyl-[acyl-carrier protein] + NADP+ in the cytosol. 3-oxoacyl-[acyl-carrier-protein] reductase (n-C14:0) (EC 1.1.1.100), encoded by g.24961.CDS.472 or g.24961.CDS.166 or g.24961.CDS.552 or g.24961.CDS.1705 or g.24961.CDS.1093 or g.24961.CDS.2338 or g.24961.CDS.757.
- H+ + NADH + trans-3-cis-5-dodecenoyl-[acyl-carrier protein] => cis-dodec-5-enoyl-[acyl-carrier protein] (n-C12:1) + NAD+ in the cytosol. enoyl-[acyl-carrier-protein] reductase (NADH) (n-C12:1) (EC 1.3.1.9), no gene assigned.
- cis-dodec-5-enoyl-[acyl-carrier protein] (n-C12:1) + H+ + Malonyl-[acyl-carrier protein] => 3-oxo-cis-myristol-7-eoyl-[acyl-carrier protein] + acyl carrier protein + CO2 in the cytosol. 3-oxoacyl-[acyl-carrier-protein] synthase (n-C14:1) (EC 2.3.1.41), no gene assigned.
- 12-methyl-trans-tridec-2-enoyl-ACP + H+ + NADH => 12-methyl-tridecanoyl-ACP + NAD+ in the cytosol. 12-methyl-trans-tridec-2-enoyl-ACPNAD+ oxidoreductase (A-specific) (EC 1.3.1.9), encoded by g.24961.CDS.124.
- 12-methyl-tridecanoyl-ACP + H+ + Malonyl-[acyl-carrier protein] => 14-methyl-3-oxo-pentadecanoyl-ACP + acyl carrier protein + CO2 in the cytosol. 12-methyl-tridecanoyl-ACPmalonyl-[acyl-carrier-protein] C-acyltransferase (decarboxylating) (EC 2.3.1.41), encoded by (g.24961.CDS.1489 or g.24961.CDS.1478) and g.24961.CDS.1366.
- 14-methyl-3-oxo-pentadecanoyl-ACP + H+ + NADPH <=> 14-methyl-3-hydroxy-pentadecanoyl-ACP + NADP+ in the cytosol. 14-methyl-3-oxo-pentadecanoyl-ACPNADP+ oxidoreductase (EC 1.1.1.100), encoded by g.24961.CDS.552 or g.24961.CDS.1705 or g.24961.CDS.1093 or g.24961.CDS.757 or g.24961.CDS.2338 or g.24961.CDS.166 or g.24961.CDS.472.
- H+ + NADH + trans-Tetradec-2-enoyl-[acyl-carrier protein] => Myristoyl-ACP (n-C14:0ACP) + NAD+ in the cytosol. enoyl-[acyl-carrier-protein] reductase (NADH) (n-C14:0) (EC 1.3.1.9), encoded by g.24961.CDS.124.
- H+ + Malonyl-[acyl-carrier protein] + Myristoyl-ACP (n-C14:0ACP) => 3-Oxohexadecanoyl-[acyl-carrier protein] + acyl carrier protein + CO2 in the cytosol. 3-oxoacyl-[acyl-carrier-protein] synthase (n-C16:0) (EC 2.3.1.41), encoded by g.24961.CDS.1366 and (g.24961.CDS.1489 or g.24961.CDS.1478).
- 3-Oxohexadecanoyl-[acyl-carrier protein] + H+ + NADPH <=> R-3-hydroxypalmitoyl-[acyl-carrier protein] + NADP+ in the cytosol. 3-oxoacyl-[acyl-carrier-protein] reductase (n-C16:0) (EC 1.1.1.100), encoded by g.24961.CDS.757 or g.24961.CDS.2338 or g.24961.CDS.552 or g.24961.CDS.1705 or g.24961.CDS.1093 or g.24961.CDS.166 or g.24961.CDS.472.
- 14-methyl-trans-pentadec-2-enoyl-ACP + H+ + NADH => 14-methyl-pentadecanoyl-ACP + NAD+ in the cytosol. 14-methyl-trans-pentadec-2-enoyl-ACPNAD+ oxidoreductase (A-specific) (EC 1.3.1.9), encoded by g.24961.CDS.124.
- H+ + NADH + trans-Hexadec-2-enoyl-[acyl-carrier protein] => NAD+ + Palmitoyl-ACP (n-C16:0ACP) in the cytosol. enoyl-[acyl-carrier-protein] reductase (NADH) (n-C16:0) (EC 1.3.1.9), encoded by g.24961.CDS.124.
- H+ + Malonyl-[acyl-carrier protein] + Palmitoyl-ACP (n-C16:0ACP) => 3-Oxooctadecanoyl-[acyl-carrier protein] + acyl carrier protein + CO2 in the cytosol. 3-oxoacyl-[acyl-carrier-protein] synthase (n-C18:0) (EC 2.3.1.41), encoded by (g.24961.CDS.1478 or g.24961.CDS.1489) and g.24961.CDS.1366.
- 3-Oxooctadecanoyl-[acyl-carrier protein] + H+ + NADPH <=> (R)-3-Hydroxyoctadecanoyl-[acyl-carrier protein] + NADP+ in the cytosol. 3-oxoacyl-[acyl-carrier-protein] reductase (n-C18:0) (EC 1.1.1.100), encoded by g.24961.CDS.1705 or g.24961.CDS.552 or g.24961.CDS.1093 or g.24961.CDS.2338 or g.24961.CDS.757 or g.24961.CDS.472 or g.24961.CDS.166.
- H+ + NADH + trans-octadec-2-enoyl-[acyl-carrier protein] => NAD+ + Octadecanoyl-ACP (n-C18:0ACP) in the cytosol. enoyl-[acyl-carrier-protein] reductase (NADH) (n-C18:0) (EC 1.3.1.9), encoded by g.24961.CDS.124.
- But-2-enoyl-[acyl-carrier protein] + H+ + NADH => Butyryl-ACP (n-C4:0ACP) + NAD+ in the cytosol. enoyl-[acyl-carrier-protein] reductase (NADH) (n-C4:0) (EC 1.3.1.9), encoded by g.24961.CDS.124.
- Butyryl-ACP (n-C4:0ACP) + H+ + Malonyl-[acyl-carrier protein] => 3-Oxohexanoyl-[acyl-carrier protein] + acyl carrier protein + CO2 in the cytosol. 3-oxoacyl-[acyl-carrier-protein] synthase (n-C6:0) (EC 2.3.1.41), encoded by g.24961.CDS.1366 and (g.24961.CDS.1489 or g.24961.CDS.1478).
- 3-Oxohexanoyl-[acyl-carrier protein] + H+ + NADPH <=> (R)-3-Hydroxyhexanoyl-[acyl-carrier protein] + NADP+ in the cytosol. 3-oxoacyl-[acyl-carrier-protein] reductase (n-C6:0) (EC 1.1.1.100), encoded by g.24961.CDS.757 or g.24961.CDS.2338 or g.24961.CDS.552 or g.24961.CDS.1705 or g.24961.CDS.1093 or g.24961.CDS.166 or g.24961.CDS.472.
- 4-methyl-trans-pent-2-enoyl-ACP + H+ + NADH => 4-methyl-pentanoyl-ACP + NAD+ in the cytosol. 4-methyl-trans-pent-2-enoyl-ACPNAD+ oxidoreductase (A-specific) (EC 1.3.1.9), encoded by g.24961.CDS.124.
- 4-methyl-pentanoyl-ACP + H+ + Malonyl-[acyl-carrier protein] => 6-methyl-3-oxo-heptanoyl-ACP + acyl carrier protein + CO2 in the cytosol. 4-methyl-pentanoyl-ACPmalonyl-[acyl-carrier-protein] C-acyltransferase (decarboxylating) (EC 2.3.1.41), encoded by (g.24961.CDS.1478 or g.24961.CDS.1489) and g.24961.CDS.1366.
- 6-methyl-3-oxo-heptanoyl-ACP + H+ + NADPH <=> 6-methyl-3-hydroxy-heptanoyl-ACP + NADP+ in the cytosol. 6-methyl-3-oxo-heptanoyl-ACPNADP+ oxidoreductase (EC 1.1.1.100), encoded by g.24961.CDS.472 or g.24961.CDS.166 or g.24961.CDS.552 or g.24961.CDS.1705 or g.24961.CDS.1093 or g.24961.CDS.2338 or g.24961.CDS.757.
- H+ + NADH + trans-Hex-2-enoyl-[acyl-carrier protein] => Hexanoyl-ACP (n-C6:0ACP) + NAD+ in the cytosol. enoyl-[acyl-carrier-protein] reductase (NADH) (n-C6:0) (EC 1.3.1.9), encoded by g.24961.CDS.124.
- H+ + Hexanoyl-ACP (n-C6:0ACP) + Malonyl-[acyl-carrier protein] => 3-Oxooctanoyl-[acyl-carrier protein] + acyl carrier protein + CO2 in the cytosol. 3-oxoacyl-[acyl-carrier-protein] synthase (n-C8:0) (EC 2.3.1.41), encoded by g.24961.CDS.1366 and (g.24961.CDS.1489 or g.24961.CDS.1478).
- 3-Oxooctanoyl-[acyl-carrier protein] + H+ + NADPH <=> (R)-3-Hydroxyoctanoyl-[acyl-carrier protein] + NADP+ in the cytosol. 3-oxoacyl-[acyl-carrier-protein] reductase (n-C8:0) (EC 1.1.1.100), encoded by g.24961.CDS.166 or g.24961.CDS.472 or g.24961.CDS.1093 or g.24961.CDS.552 or g.24961.CDS.1705 or g.24961.CDS.757 or g.24961.CDS.2338.
- 6-methyl-trans-hept-2-enoyl-ACP + H+ + NADH => 6-methyl-heptanoyl-ACP + NAD+ in the cytosol. 6-methyl-trans-hept-2-enoyl-ACPNAD+ oxidoreductase (A-specific) (EC 1.3.1.9), encoded by g.24961.CDS.124.
- 6-methyl-heptanoyl-ACP + H+ + Malonyl-[acyl-carrier protein] => 8-methyl-3-oxo-nonanoyl-ACP + acyl carrier protein + CO2 in the cytosol. 6-methyl-heptanoyl-ACPmalonyl-[acyl-carrier-protein] C-acyltransferase (decarboxylating) (EC 2.3.1.41), encoded by g.24961.CDS.1366 and (g.24961.CDS.1489 or g.24961.CDS.1478).
- 8-methyl-3-oxo-nonanoyl-ACP + H+ + NADPH <=> 8-methyl-3-hydroxy-nonanoyl-ACP + NADP+ in the cytosol. 8-methyl-3-oxo-nonanoyl-ACPNADP+ oxidoreductase (EC 1.1.1.100), encoded by g.24961.CDS.1705 or g.24961.CDS.552 or g.24961.CDS.1093 or g.24961.CDS.757 or g.24961.CDS.2338 or g.24961.CDS.472 or g.24961.CDS.166.
- H+ + NADH + trans-Oct-2-enoyl-[acyl-carrier protein] => NAD+ + Octanoyl-ACP (n-C8:0ACP) in the cytosol. enoyl-[acyl-carrier-protein] reductase (NADH) (n-C8:0) (EC 1.3.1.9), encoded by g.24961.CDS.124.
- H+ + Malonyl-[acyl-carrier protein] + Octanoyl-ACP (n-C8:0ACP) => 3-Oxodecanoyl-[acyl-carrier protein] + acyl carrier protein + CO2 in the cytosol. 3-oxoacyl-[acyl-carrier-protein] synthase (n-C10:0) (EC 2.3.1.41), encoded by (g.24961.CDS.1478 or g.24961.CDS.1489) and g.24961.CDS.1366.
- 3-Oxodecanoyl-[acyl-carrier protein] + H+ + NADPH <=> (R)-3-Hydroxydecanoyl-[acyl-carrier protein] + NADP+ in the cytosol. 3-oxoacyl-[acyl-carrier-protein] reductase (n-C10:0) (EC 1.1.1.100), encoded by g.24961.CDS.2338 or g.24961.CDS.757 or g.24961.CDS.552 or g.24961.CDS.1705 or g.24961.CDS.1093 or g.24961.CDS.472 or g.24961.CDS.166.
- 8-methyl-trans-non-2-enoyl-ACP + H+ + NADH => 8-methyl-nonanoyl-ACP + NAD+ in the cytosol. 8-methyl-trans-non-2-enoyl-ACPNAD+ oxidoreductase (A-specific) (EC 1.3.1.9), encoded by g.24961.CDS.124.
- 8-methyl-nonanoyl-ACP + H+ + Malonyl-[acyl-carrier protein] => 10-methyl-3-oxo-undecanoyl-ACP + acyl carrier protein + CO2 in the cytosol. 8-methyl-nonanoyl-ACPmalonyl-[acyl-carrier-protein] C-acyltransferase (decarboxylating) (EC 2.3.1.41), encoded by g.24961.CDS.1366 and (g.24961.CDS.1489 or g.24961.CDS.1478).
- 10-methyl-3-oxo-undecanoyl-ACP + H+ + NADPH <=> 10-methyl-3-hydroxy-undecanoyl-ACP + NADP+ in the cytosol. 10-methyl-3-oxo-undecanoyl-ACPNADP+ oxidoreductase (EC 1.1.1.100), encoded by g.24961.CDS.166 or g.24961.CDS.472 or g.24961.CDS.2338 or g.24961.CDS.757 or g.24961.CDS.552 or g.24961.CDS.1705 or g.24961.CDS.1093.
- 2-Methylprop-2-enoyl-CoA + H2O => (S)-3-Hydroxyisobutyryl-CoA in the cytosol. 3-hydroxyacyl-CoA dehydratase (3-hydroxyisobutyryl-CoA) (EC 4.2.1.17), encoded by g.24961.CDS.2005 or g.24961.CDS.11 or g.24961.CDS.1791 or g.24961.CDS.2741 or g.24961.CDS.781 or g.24961.CDS.2219 or g.24961.CDS.1012.
- 2-methylcrotonoyl-CoA(4-) + H2O <=> (2S,3S)-3-hydroxy-2-methylbutanoyl-CoA(4-) in the cytosol. 2-Methylprop-2-enoyl-CoA (2-Methylbut-2-enoyl-CoA) (EC 4.2.1.17), encoded by (g.24961.CDS.781 or g.24961.CDS.2741 or g.24961.CDS.1791 or g.24961.CDS.2005 or g.24961.CDS.11 or g.24961.CDS.1012 or g.24961.CDS.2219) or g.24961.CDS.1744.
- (2S,3S)-3-hydroxy-2-methylbutanoyl-CoA(4-) + NAD+ <=> 2-methylacetoacetyl-CoA(4-) + H+ + NADH in the cytosol. 3-hydroxyacyl-CoA dehydrogenase (2-Methylacetoacetyl-CoA) (EC 1.1.1.35), encoded by (g.24961.CDS.1744 and g.24961.CDS.1744) or g.24961.CDS.1744.
- ATP + CoA + tetradecanoate (n-C14:0) <=> AMP + Diphosphate + Tetradecanoyl-CoA (n-C14:0CoA) in the cytosol. fatty-acid--CoA ligase (tetradecanoate), encoded by g.24961.CDS.1605 or g.24961.CDS.2444 or g.24961.CDS.2037 or g.24961.CDS.1517 or g.24961.CDS.511 or g.24961.CDS.2503.
- ATP + CoA + Hexadecanoate (n-C16:0) => AMP + Palmitoyl-CoA (n-C16:0CoA) + Diphosphate in the cytosol. C160 Fatty Acid Activation (EC 6.2.1.3), encoded by (g.24961.CDS.2503 or g.24961.CDS.1517 or g.24961.CDS.511 or g.24961.CDS.2037 or g.24961.CDS.1605 or g.24961.CDS.2444) or g.24961.CDS.2444.
- ATP + CoA + Hexadecenoate (n-C16:1) <=> AMP + Hexadecenoyl-CoA (n-C16:1CoA) + Diphosphate in the cytosol. Fatty-Acid- Coenzyme A Ligase (Hexadecenoate), encoded by g.24961.CDS.2503 or g.24961.CDS.1517 or g.24961.CDS.511 or g.24961.CDS.2037 or g.24961.CDS.1605 or g.24961.CDS.2444.
- ATP + CoA + octadecanoate (n-C18:0) => AMP + Diphosphate + Stearoyl-CoA (n-C18:0CoA) in the cytosol. C180 Fatty Acid Activation (EC 6.2.1.3), encoded by g.24961.CDS.2037 or g.24961.CDS.2444 or g.24961.CDS.1605 or g.24961.CDS.2503 or g.24961.CDS.1517 or g.24961.CDS.511.
- ATP + CoA + octadecenoate (n-C18:1) => AMP + Octadecenoyl-CoA (n-C18:1CoA) + Diphosphate in the cytosol. C181 Fatty Acid Activation (EC 6.2.1.3), encoded by g.24961.CDS.1517 or g.24961.CDS.511 or g.24961.CDS.2503 or g.24961.CDS.2444 or g.24961.CDS.1605 or g.24961.CDS.2037.
- ATP + CoA + Fatty acid (Anteiso-C15:0) <=> fa4coa,Anteiso-C15:0 CoA Anteisopentadecanoyl-CoA + AMP + Diphosphate in the cytosol. fatty-acid--CoA ligase (ANTEISO15) (EC 6.2.1.3), encoded by g.24961.CDS.511 or g.24961.CDS.1517 or g.24961.CDS.2503 or g.24961.CDS.1605 or g.24961.CDS.2444 or g.24961.CDS.2037.
- ATP + CoA + Fatty acid (Anteiso-C17:0) <=> fa12coa,Anteiso-C17:0 CoA Anteisoheptadecanoyl-CoA + AMP + Diphosphate in the cytosol. fatty-acid--CoA ligase (ANTEISO17) (EC 6.2.1.3), encoded by g.24961.CDS.511 or g.24961.CDS.1517 or g.24961.CDS.2503 or g.24961.CDS.1605 or g.24961.CDS.2444 or g.24961.CDS.2037.
- ATP + CoA + Fatty acid (Iso-C14:0) <=> AMP + fa1coa,Iso-C14:0 CoA Isotetradecanoyl-CoA + Diphosphate in the cytosol. fatty-acid--CoA ligase (ISO14) (EC 6.2.1.3), encoded by g.24961.CDS.2503 or g.24961.CDS.1517 or g.24961.CDS.511 or g.24961.CDS.2037 or g.24961.CDS.1605 or g.24961.CDS.2444.
- ATP + CoA + Fatty acid (Iso-C15:0) <=> AMP + fa3coa,Iso-C15:0 CoA Isopentadecanoyl-CoA + Diphosphate in the cytosol. fatty-acid--CoA ligase (ISO15) (EC 6.2.1.3), encoded by g.24961.CDS.511 or g.24961.CDS.1517 or g.24961.CDS.2503 or g.24961.CDS.1605 or g.24961.CDS.2444 or g.24961.CDS.2037.
- ATP + CoA + Fatty acid (iso-C16:0) <=> AMP + fa6coa,Iso-C16:0 CoA Isohexadecanoyl-CoA + Diphosphate in the cytosol. fatty-acid--CoA ligase (ISO16) (EC 6.2.1.3), encoded by g.24961.CDS.1605 or g.24961.CDS.2444 or g.24961.CDS.2037 or g.24961.CDS.511 or g.24961.CDS.1517 or g.24961.CDS.2503.
- ATP + CoA + Fatty acid (Iso-C17:0) <=> AMP + fa11coa, Iso-C17:0 CoA Isoheptadecanoyl-CoA + Diphosphate in the cytosol. fatty-acid--CoA ligase (ISO17) (EC 6.2.1.3), encoded by g.24961.CDS.2037 or g.24961.CDS.2444 or g.24961.CDS.1605 or g.24961.CDS.2503 or g.24961.CDS.1517 or g.24961.CDS.511.
- Acetoacetyl-CoA + H+ + NADH <=> (S)-3-hydroxybutanoyl-CoA(4-) + NAD+ in the cytosol. 3-hydroxyacyl-CoA dehydrogenase (acetoacetyl-CoA) (EC 1.1.1.35), encoded by (g.24961.CDS.1744 and g.24961.CDS.1744) or g.24961.CDS.1744.
- (S)-3-hydroxybutanoyl-CoA(4-) <=> crotonoyl-CoA(4-) + H2O in the cytosol. 3-hydroxyacyl-CoA dehydratase (3-hydroxybutanoyl-CoA) (EC 4.2.1.17), encoded by g.24961.CDS.2219 or g.24961.CDS.1012 or g.24961.CDS.2005 or g.24961.CDS.11 or g.24961.CDS.1791 or g.24961.CDS.781 or g.24961.CDS.2741.
- 3-Oxohexanoyl-CoA + H+ + NADH <=> (S)-3-Hydroxyhexanoyl-CoA + NAD+ in the cytosol. 3-hydroxyacyl-CoA dehydrogenase (3-oxohexanoyl-CoA) (EC 1.1.1.35), encoded by (g.24961.CDS.1744 and g.24961.CDS.1744) or g.24961.CDS.1744.
- 3-Oxooctanoyl-CoA + H+ + NADH <=> (S)-3-Hydroxyoctanoyl-CoA + NAD+ in the cytosol. 3-hydroxyacyl-CoA dehydrogenase (3-oxooctanoyl-CoA) (EC 1.1.1.35), encoded by (g.24961.CDS.1744 and g.24961.CDS.1744) or g.24961.CDS.1744.
- (S)-3-Hydroxyoctanoyl-CoA <=> H2O + trans-Oct-2-enoyl-CoA in the cytosol. 3-hydroxyacyl-CoA dehydratase (3-hydroxyoctanoyl-CoA) (EC 4.2.1.17), encoded by g.24961.CDS.1012 or g.24961.CDS.2219 or g.24961.CDS.2741 or g.24961.CDS.781 or g.24961.CDS.1791 or g.24961.CDS.11 or g.24961.CDS.2005.
- 3-Oxodecanoyl-CoA + H+ + NADH <=> (S)-3-Hydroxydecanoyl-CoA + NAD+ in the cytosol. 3-hydroxyacyl-CoA dehydrogenase (3-oxodecanoyl-CoA) (EC 1.1.1.35), encoded by (g.24961.CDS.1744 and g.24961.CDS.1744) or g.24961.CDS.1744.
- (S)-3-Hydroxydecanoyl-CoA <=> trans-Dec-2-enoyl-CoA + H2O in the cytosol. 3-hydroxyacyl-CoA dehydratase (3-hydroxydecanoyl-CoA) (EC 4.2.1.17), encoded by g.24961.CDS.781 or g.24961.CDS.2741 or g.24961.CDS.1791 or g.24961.CDS.2005 or g.24961.CDS.11 or g.24961.CDS.1012 or g.24961.CDS.2219.
- 3-Oxododecanoyl-CoA + H+ + NADH <=> (S)-3-Hydroxydodecanoyl-CoA + NAD+ in the cytosol. 3-hydroxyacyl-CoA dehydrogenase (3-oxododecanoyl-CoA) (EC 1.1.1.35), encoded by (g.24961.CDS.1744 and g.24961.CDS.1744) or g.24961.CDS.1744.
- (S)-3-Hydroxydodecanoyl-CoA <=> trans-Dodec-2-enoyl-CoA + H2O in the cytosol. 3-hydroxyacyl-CoA dehydratase (3-hydroxydodecanoyl-CoA) (EC 4.2.1.17), encoded by g.24961.CDS.2741 or g.24961.CDS.781 or g.24961.CDS.2005 or g.24961.CDS.11 or g.24961.CDS.1791 or g.24961.CDS.2219 or g.24961.CDS.1012.
- 3-Oxotetradecanoyl-CoA + H+ + NADH <=> (S)-3-Hydroxytetradecanoyl-CoA + NAD+ in the cytosol. 3-hydroxyacyl-CoA dehydrogenase (3-oxotetradecanoyl-CoA) (EC 1.1.1.35), encoded by (g.24961.CDS.1744 and g.24961.CDS.1744) or g.24961.CDS.1744.
- (S)-3-Hydroxytetradecanoyl-CoA <=> H2O + trans-Tetradec-2-enoyl-CoA in the cytosol. 3-hydroxyacyl-CoA dehydratase (3-hydroxytetradecanoyl-CoA) (EC 4.2.1.17), encoded by g.24961.CDS.2219 or g.24961.CDS.1012 or g.24961.CDS.11 or g.24961.CDS.2005 or g.24961.CDS.1791 or g.24961.CDS.2741 or g.24961.CDS.781.
- 3-oxopalmitoyl-CoA(4-) + H+ + NADH <=> (S)-3-Hydroxyhexadecanoyl-CoA + NAD+ in the cytosol. 3-hydroxyacyl-CoA dehydrogenase (3-oxohexadecanoyl-CoA) (EC 1.1.1.35), encoded by (g.24961.CDS.1744 and g.24961.CDS.1744) or g.24961.CDS.1744.
- (S)-3-Hydroxyhexadecanoyl-CoA <=> H2O + trans-Hexadec-2-enoyl-CoA in the cytosol. 3-hydroxyacyl-CoA dehydratase (3-hydroxyhexadecanoyl-CoA) (EC 4.2.1.17), encoded by g.24961.CDS.1012 or g.24961.CDS.2219 or g.24961.CDS.2741 or g.24961.CDS.781 or g.24961.CDS.1791 or g.24961.CDS.2005 or g.24961.CDS.11.
- (3S)-3-Hydroxyadipyl-CoA + NAD+ => H+ + NADH + 3-Oxoadipyl-CoA in the cytosol. 3-hydroxyadipyl-CoA dehydrogenase (NADH) (EC 1.1.1.35), encoded by (g.24961.CDS.1744 and g.24961.CDS.1744) or g.24961.CDS.1744.
- Acetyl-ACP + H+ + Malonyl-[acyl-carrier protein] => acyl carrier protein + Acetoacetyl-ACP + CO2 in the cytosol. beta-ketoacyl-ACP synthase (EC 2.3.1.41), encoded by g.24961.CDS.1366 and (g.24961.CDS.1478 or g.24961.CDS.1489).
- Acetoacetyl-ACP + H+ + NADPH <=> (3R)-3-Hydroxyacyl-[acyl-carrier protein] + NADP+ in the cytosol. 3-oxoacyl-[acyl-carrier-protein] reductase (n-C4:0) (EC 1.1.1.100), encoded by g.24961.CDS.2338 or g.24961.CDS.757 or g.24961.CDS.1705 or g.24961.CDS.552 or g.24961.CDS.1093 or g.24961.CDS.166 or g.24961.CDS.472.